A KEGG organism pathway
Organism: Desulfosporosinus orientis (Prokaryotes > Bacteria > Clostridia > Desulfosporosinus)
Derived from the reference map by orthology, which does not show that the pathway is active here.

[Reaction sequence 1 (genes listed for only part of it)]
(1) D-Glucose 1-phosphate => dTDP-glucose. dTTP + D-Glucose 1-phosphate <=> Diphosphate + dTDP-glucose (R02328, EC 2.7.7.24). Catalysed by glucose-1-phosphate thymidylyltransferase: Desor_5124, Desor_5129.
(2) dTDP-glucose => dTDP-4-oxo-6-deoxy-D-glucose. dTDP-glucose <=> dTDP-4-oxo-6-deoxy-D-glucose + H2O (R06513, EC 4.2.1.46). Catalysed by dTDP-glucose 4,6-dehydratase: Desor_5123, Desor_5128, Desor_0358.
(3) dTDP-4-oxo-6-deoxy-D-glucose => dTDP-4-dehydro-beta-L-rhamnose. Reaction R06514. No gene is listed for this step.
(4) dTDP-4-dehydro-beta-L-rhamnose => dTDP-L-rhamnose. Reaction R02777. No gene is listed for this step.

[Further reactions]
* D-Glucose 1-phosphate <=> D-Glucose 6-phosphate (R08639, EC 5.4.2.2). Catalysed by phosphoglucomutase: Desor_3292.
* D-Glucose => D-Glucose 6-phosphate. ATP + D-Glucose <=> ADP + D-Glucose 6-phosphate (R00299, EC 2.7.1.1). Catalysed by hexokinase: Desor_4530.

This pathway is Streptomycin biosynthesis - Desulfosporosinus orientis.
KEGG pathway dor00521
Class: Metabolism > Biosynthesis of other secondary metabolites
